Nitrospira tepida DNF

Carbohydrate-active enzymes of this genome, by CAZy family (locus or protein name [GenBank protein]).
Taxonomy ID: 2973512
Lineage: cellular organisms; Bacteria; Pseudomonadati; Nitrospirota; Nitrospiria; Nitrospirales; Nitrospiraceae; Nitrospira
Glycoside Hydrolases (GH) in 31 proteins; GlycosylTransferases (GT) in 72 proteins; Carbohydrate Esterases (CE) in 4 proteins; Carbohydrate-Binding Modules (CBM) in 9 proteins

GH3
  DNFV4_00416 [CAI4029995.1]
GH13
  DNFV4_03242 [CAI4032812.1]
  DNFV4_03243 [CAI4032813.1]
  DNFV4_01811 [CAI4031386.1]
  DNFV4_02546 (fragment) [CAI4032121.1]
  DNFV4_04208 [CAI4033766.1]
  DNFV4_04212 [CAI4033770.1]
  DNFV4_04215 [CAI4033773.1]
GH15
  DNFV4_00215 [CAI4029796.1]
  DNFV4_03188 [CAI4032758.1]
  DNFV4_01917 [CAI4031496.1]
GH23
  DNFV4_00764 [CAI4030336.1]
  DNFV4_02091 [CAI4031672.1]
  DNFV4_04621 [CAI4034177.1]
  DNFV4_03876 [CAI4033440.1]
  DNFV4_03887 [CAI4033451.1]
  DNFV4_04518 [CAI4034074.1]
GH23+CBM50
  DNFV4_03627 [CAI4033194.1]
GH57
  DNFV4_03565 [CAI4033132.1]
GH77
  DNFV4_01608 [CAI4031180.1]
GH133
  DNFV4_01406 [CAI4030974.1]
GH140
  DNFV4_04452 [CAI4034010.1]
GH176
  DNFV4_01921 [CAI4031500.1]
  DNFV4_01820 [CAI4031395.1]
  DNFV4_04006 [CAI4033565.1]
GHnc
  DNFV4_01405 [CAI4030973.1]
  DNFV4_02547 [CAI4032122.1]
GT2
  DNFV4_00919 [CAI4030491.1]
  DNFV4_01473 [CAI4031041.1]
  DNFV4_03129 [CAI4032699.1]
  DNFV4_03086 [CAI4032656.1]
  DNFV4_02688 [CAI4032259.1]
  DNFV4_03122 [CAI4032692.1]
  DNFV4_03106 [CAI4032676.1]
  DNFV4_02981 [CAI4032551.1]
  DNFV4_03128 [CAI4032698.1]
  DNFV4_03000 [CAI4032570.1]
  DNFV4_02968 [CAI4032538.1]
  DNFV4_03127 [CAI4032697.1]
  DNFV4_02965 [CAI4032535.1]
  DNFV4_01443 [CAI4031011.1]
  DNFV4_02689 [CAI4032260.1]
  DNFV4_03699 [CAI4033263.1]
  DNFV4_04070 [CAI4033629.1]
  DNFV4_03738 [CAI4033302.1]
  DNFV4_04434 [CAI4033992.1]
  DNFV4_04428 [CAI4033986.1]
GT2+GT2
  DNFV4_03415 [CAI4032985.1]
GT4
  DNFV4_02687 [CAI4032258.1]
  DNFV4_02690 [CAI4032261.1]
  DNFV4_02996 [CAI4032566.1]
  DNFV4_03088 [CAI4032658.1]
  DNFV4_02995 [CAI4032565.1]
  DNFV4_03087 [CAI4032657.1]
  DNFV4_02994 [CAI4032564.1]
  DNFV4_02685 [CAI4032256.1]
  DNFV4_02969 [CAI4032539.1]
  DNFV4_03090 [CAI4032660.1]
  DNFV4_03121 [CAI4032691.1]
  DNFV4_02992 [CAI4032562.1]
  DNFV4_03123 [CAI4032693.1]
  DNFV4_02696 [CAI4032267.1]
  DNFV4_02975 [CAI4032545.1]
  DNFV4_03130 [CAI4032700.1]
  DNFV4_02697 [CAI4032268.1]
  DNFV4_03250 [CAI4032820.1]
  DNFV4_02984 [CAI4032554.1]
  DNFV4_02768 [CAI4032338.1]
  DNFV4_02692 [CAI4032263.1]
  DNFV4_02998 (fragment) [CAI4032568.1]
  DNFV4_03606 [CAI4033173.1]
  DNFV4_04005 [CAI4033564.1]
  DNFV4_04211 [CAI4033769.1]
  DNFV4_03603 [CAI4033170.1]
  DNFV4_03608 (fragment) [CAI4033175.1]
  DNFV4_03615 [CAI4033182.1]
GT4+GT9
  DNFV4_03126 [CAI4032696.1]
GT5
  DNFV4_03022 [CAI4032592.1]
GT9
  DNFV4_03131 [CAI4032701.1]
  DNFV4_03132 [CAI4032702.1]
  DNFV4_03338 [CAI4032908.1]
  DNFV4_03414 [CAI4032984.1]
  DNFV4_03412 [CAI4032982.1]
GT19
  DNFV4_03137 [CAI4032707.1]
GT20
  DNFV4_00216 [CAI4029797.1]
GT28
  DNFV4_01030 [CAI4030602.1]
GT30
  DNFV4_03134 [CAI4032704.1]
GT35
  DNFV4_01636 (fragment) [CAI4031208.1]
  DNFV4_04390 (fragment) [CAI4033948.1]
GT51
  DNFV4_04589 [CAI4034145.1]
  DNFV4_03717 [CAI4033281.1]
  DNFV4_03957 [CAI4033518.1]
GT81
  DNFV4_01203 [CAI4030773.1]
  DNFV4_04210 [CAI4033768.1]
  DNFV4_04247 [CAI4033805.1]
  DNFV4_04246 [CAI4033804.1]
GT83
  DNFV4_04072 [CAI4033631.1]
GT119
  DNFV4_01313 [CAI4030881.1]
CE3
  DNFV4_03052 [CAI4032622.1]
CE4
  DNFV4_00901 [CAI4030473.1]
CE11
  DNFV4_00240 [CAI4029821.1]
CE14
  DNFV4_02700 (fragment) [CAI4032271.1]
CBM48
  DNFV4_04218 [CAI4033776.1]
CBM48+GH13
  DNFV4_04227 [CAI4033785.1]
  DNFV4_04206 [CAI4033764.1]
  DNFV4_04228 [CAI4033786.1]
  DNFV4_03542 [CAI4033109.1]
CBM50
  DNFV4_02956 [CAI4032526.1]
  DNFV4_02365 [CAI4031942.1]
CBMnc
  DNFV4_03798 [CAI4033362.1]